MapMan bin: Polyamine metabolism > polyamine degradation > FAD-dependent polyamine oxidase activities > peroxisomal polyamine oxidase (PAO2/3/4)
Species: Brassica napus
Database: MapMan bin assignment (PLAZA 5.0)
Identifier: 8.5.2.2
Parent bin: Polyamine metabolism > polyamine degradation > FAD-dependent polyamine oxidase activities

Genes assigned to this bin (10):
- A02p13380
- A03p23910
- A05p03510
- A07p24430
- BNapus_Darmor_BZH_scaffold_64p00120
- C02p21660
- C03p28530
- C04p04090
- C04p70030
- C06p25860
